Organism: Pyrus ussuriensis x Pyrus communis. Proteins placed by automatic annotation (unreviewed entries).

Sub-pathway: S-adenosyl-L-methionine from L-methionine
Step 1 of 1: methionine adenosyltransferase (EC 2.5.1.6). Genes: D8674_009497 (A0A5N5F841), D8674_034574 (A0A5N5GAB1), D8674_041257 (A0A5N5GGC7), D8674_041784 (A0A5N5GX16), D8674_024581 (A0A5N5H3A6), D8674_016768 (A0A5N5HBV3), D8674_041773 (A0A5N5I461), D8674_008433 (A0A5N5I5M8)
  L-methionine + ATP + H2O = S-adenosyl-L-methionine + phosphate + diphosphate [RHEA:21080]

Pathway: S-adenosyl-L-methionine biosynthesis (amino-acid biosynthesis) in Pyrus ussuriensis x Pyrus communis.
